Organism: Rattus norvegicus (translated from human by orthology)
Evidence: text mining, prediction, high-throughput screens or automatic expansion of pathway diagrams; not curated as such by hand

Text-mined or predicted regulation:
- Transcription factors without a cited paper, each regulates transcription of [this gene product]: Esr1, Ets1, Foxa1, Mitf [PAZAR, DoRothEA confidence D]; Tal1 [ENCODE-proximal]

Target: Mrpl35
Identifier: A0A8I5ZYT3